Acetoin degradation in Naumannella cuiyingiana

Class: Ketone degradation. Proteins placed by automatic annotation (unreviewed entries).

Other members. Genes: GGQ54_002045 (A0A7Z0D9J8)
